# Drug metabolism - other enzymes - Streptomyces sediminicola SCSIO 75703
KEGG pathway ssel00983
Organism: Streptomyces sediminicola SCSIO 75703
The steps and any description are KEGG's general ones. This genome's genes are matched to them by orthology.
Only part of this genome's gene assignments is listed here.
Class: Metabolism > Xenobiotics biodegradation and metabolism

Reactions
- 5-Fluorodeoxyuridine triphosphate => 5-Fluorodeoxyuridine monophosphate. 5-Fluorodeoxyuridine triphosphate + H2O <=> 5-Fluorodeoxyuridine monophosphate + Diphosphate (R11896, EC 3.6.1.23). Catalysed by dUTP diphosphatase: dut (VM636_07425).
- 6-Methylmercaptopurine => 6-Methylthiopurine 5'-monophosphate ribonucleotide. 6-Methylmercaptopurine + 5-Phospho-alpha-D-ribose 1-diphosphate <=> 6-Methylthiopurine 5'-monophosphate ribonucleotide + Diphosphate (R08238, EC 2.4.2.8). Catalysed by hypoxanthine phosphoribosyltransferase: hpt (VM636_13585).
- Mercaptopurine (INN) => 6-Thioinosine-5'-monophosphate. 6-Mercaptopurine + 5-Phospho-alpha-D-ribose 1-diphosphate <=> 6-Thioinosine-5'-monophosphate + Diphosphate (R08237, EC 2.4.2.8). Catalysed by hypoxanthine phosphoribosyltransferase: hpt.
- 6-Thioxanthine 5'-monophosphate => 6-Thioguanosine monophosphate. 6-Thioxanthine 5'-monophosphate + ATP + L-Glutamine + H2O <=> 6-Thioguanosine monophosphate + AMP + Diphosphate + L-Glutamate (R08244, EC 6.3.5.2). Catalysed by GMP synthase (glutamine-hydrolysing): guaA (VM636_11805).
- Tioguanine (INN) => 6-Thioguanosine monophosphate. Thioguanine + 5-Phospho-alpha-D-ribose 1-diphosphate <=> 6-Thioguanosine monophosphate + Diphosphate (R08245, EC 2.4.2.8). Catalysed by hypoxanthine phosphoribosyltransferase: hpt.
